Organism: Mus musculus
EC: 2.7.9.3

Function
Synthesizes selenophosphate from selenide and ATP.

Reactions catalysed
Adenosine triphosphate + Hydrogen selenide + Water <=> Adenosine monophosphate + Phosphoroselenoic acid  + Phosphoric acid

Enzyme or complex: Selenide, water dikinase 2 (Sephs2, UniProt P97364)